Organism: Corchorus olitorius

Inferred computationally, by protein orthology, from the curated rice pathway; names of forms and residue numbers follow that pathway's proteins.

Steps (the source gives no order):

Step 1: RBOH generate superoxide from oxygen in plastid
NADPH [plastid stroma] + 2 O2 [plastid] -> H+ [plastid stroma] + NADP+ [plastid stroma] + 2 O2.- [chloroplast]
Catalysed by: RBOH / NADPH oxidase [chloroplast thylakoid membrane], superoxide-generating NAD(P)H oxidase activity (EC 1.6.3)
Where:
  O2.- = superoxide
  RBOH / NADPH oxidase = any of RBOHE, RBOHF
Leads on, in another pathway, to: Superoxide dismutase plastid

Step 2: RBOHs generate superoxide from oxygen during respiration in the mitochondria
NADPH + 2 O2 -> H+ + NADP+ + 2 O2.-
Compartment: mitochondrial matrix
Catalysed by: RBOH / NADPH oxidases [mitochondrion], superoxide-generating NAD(P)H oxidase activity (EC 1.6.3)
Where:
  RBOH / NADPH oxidases = any of A0A1R3KGA6, A0A1R3IUV1
Leads on, in another pathway, to: Superoxide dismutase mt

Step 3: RBOHs generate superoxide from oxygen in plasma membrane
O2 + NADPH -> NADP+ + H+ + O2.-
Compartment: cytosol
Catalysed by: Homologues of RBOHH [plasma membrane], superoxide-generating NAD(P)H oxidase activity (EC 1.6.3)
Where:
  Homologues of RBOHH = any of A0A1R3HXR2, A0A1R3G2M2
Leads on, in another pathway, to: Superoxide dismutase cytosol

Step 4: Phosphorylation of RBOHH
ATP [cytosol] + Homologues of RBOHH [plasma membrane] -> ADP [cytosol] + Homologues of phospho-RBOHH [plasma membrane]
Catalysed by: CPK 5/13 [cytosol], obsolete calcium-dependent protein kinase activity
Where:
  Homologues of phospho-RBOHH = any of phospho-A0A1R3HXR2, phospho-A0A1R3G2M2
  phospho-A0A1R3HXR2: with phosphorylated residue
  phospho-A0A1R3G2M2: with phosphorylated residue
  CPK 5/13 = any of CPK13, CPK5

Members (4): A0A1R3G2M2, A0A1R3HXR2, A0A1R3IUV1, A0A1R3KGA6
Oryza sativa Japonica Group genes: CPK13, CPK5, RBOHE, RBOHF

Pathway: Generation of superoxide radicals
Plant Reactome R-COL-9607185

Part of: Reactive oxygen species (ROS) homeostasis